Aminoacyl-tRNA biosynthesis - Streptomyces nitrosporeus
KEGG pathway snk00970
Organism: Streptomyces nitrosporeus (Prokaryotes > Bacteria > Actinomycetota > Streptomyces)
Projected from a reference pathway through KEGG orthologs, so not all of it need apply to this organism.
Class: Genetic Information Processing > Translation

Reactions:
L-Tyrosine => L-Tyrosyl-tRNA(Tyr). ATP + L-Tyrosine + tRNA(Tyr) <=> AMP + Diphosphate + L-Tyrosyl-tRNA(Tyr) (R02918, EC 6.1.1.1). Catalysed by tyrosyl-tRNA synthetase: CP967_27240.
L-Alanine => L-Alanyl-tRNA. ATP + L-Alanine + tRNA(Ala) <=> AMP + Diphosphate + L-Alanyl-tRNA (R03038, EC 6.1.1.7). Catalysed by alanyl-tRNA synthetase: CP967_28955, CP967_18100.
L-Arginine => L-Arginyl-tRNA(Arg). ATP + L-Arginine + tRNA(Arg) <=> AMP + Diphosphate + L-Arginyl-tRNA(Arg) (R03646, EC 6.1.1.19). Catalysed by arginyl-tRNA synthetase: CP967_10140, CP967_19605.
L-Asparaginyl-tRNA(Asn) => L-Aspartyl-tRNA(Asn). L-Asparaginyl-tRNA(Asn) + L-Glutamate + Orthophosphate + ADP <=> L-Aspartyl-tRNA(Asn) + L-Glutamine + ATP + H2O (R04212, EC 6.3.5.6). Catalysed by aspartyl-tRNA(Asn)/glutamyl-tRNA(Gln) amidotransferase subunit A: gatA (CP967_09410); aspartyl-tRNA(Asn)/glutamyl-tRNA(Gln) amidotransferase subunit B: gatB (CP967_09400); aspartyl-tRNA(Asn)/glutamyl-tRNA(Gln) amidotransferase subunit C: gatC (CP967_09415).
L-Cysteine => L-Cysteinyl-tRNA(Cys). ATP + L-Cysteine + tRNA(Cys) <=> AMP + Diphosphate + L-Cysteinyl-tRNA(Cys) (R03650, EC 6.1.1.16). Catalysed by cysteinyl-tRNA synthetase: CP967_15125.
Glutaminyl-tRNA => L-Glutamyl-tRNA(Gln). Glutaminyl-tRNA + L-Glutamate + Orthophosphate + ADP <=> L-Glutamyl-tRNA(Gln) + L-Glutamine + ATP + H2O (R03905, EC 6.3.5.7). Catalysed by aspartyl-tRNA(Asn)/glutamyl-tRNA(Gln) amidotransferase subunit A: gatA; aspartyl-tRNA(Asn)/glutamyl-tRNA(Gln) amidotransferase subunit B: gatB; aspartyl-tRNA(Asn)/glutamyl-tRNA(Gln) amidotransferase subunit C: gatC.
Glycine => Glycyl-tRNA(Gly). ATP + Glycine + tRNA(Gly) <=> AMP + Diphosphate + Glycyl-tRNA(Gly) (R03654, EC 6.1.1.14). Catalysed by glycyl-tRNA synthetase: CP967_23625.
L-Histidine => L-Histidyl-tRNA(His). ATP + L-Histidine + tRNA(His) <=> AMP + Diphosphate + L-Histidyl-tRNA(His) (R03655, EC 6.1.1.21). Catalysed by histidyl-tRNA synthetase: CP967_28920.
L-Isoleucine => L-Isoleucyl-tRNA(Ile). ATP + L-Isoleucine + tRNA(Ile) <=> AMP + Diphosphate + L-Isoleucyl-tRNA(Ile) (R03656, EC 6.1.1.5). Catalysed by isoleucyl-tRNA synthetase: CP967_25685.
L-Leucine => L-Leucyl-tRNA. ATP + L-Leucine + tRNA(Leu) <=> AMP + Diphosphate + L-Leucyl-tRNA (R03657, EC 6.1.1.4). Catalysed by leucyl-tRNA synthetase: CP967_23415.
L-Lysine => L-Lysyl-tRNA. ATP + L-Lysine + tRNA(Lys) <=> AMP + Diphosphate + L-Lysyl-tRNA (R03658, EC 6.1.1.6). Catalysed by lysyl-tRNA synthetase, class I: CP967_19610.
L-Methionine => L-Methionyl-tRNA. ATP + L-Methionine + tRNA(Met) <=> AMP + Diphosphate + L-Methionyl-tRNA (R03659, EC 6.1.1.10). Catalysed by methionyl-tRNA synthetase: CP967_17525.
L-Methionyl-tRNA + 10-Formyltetrahydrofolate <=> Tetrahydrofolate + N-Formylmethionyl-tRNA (R03940, EC 2.1.2.9). Catalysed by methionyl-tRNA formyltransferase: CP967_29095.
L-Phenylalanine => L-Phenylalanyl-tRNA(Phe). ATP + L-Phenylalanine + tRNA(Phe) <=> AMP + Diphosphate + L-Phenylalanyl-tRNA(Phe) (R03660, EC 6.1.1.20). Catalysed by phenylalanyl-tRNA synthetase alpha chain: CP967_28420; phenylalanyl-tRNA synthetase beta chain: CP967_28425.
L-Proline => L-Prolyl-tRNA(Pro). ATP + L-Proline + tRNA(Pro) <=> AMP + Diphosphate + L-Prolyl-tRNA(Pro) (R03661, EC 6.1.1.15). Catalysed by prolyl-tRNA synthetase: CP967_08135.
L-Serine => L-Seryl-tRNA(Ser). ATP + L-Serine + tRNA(Ser) <=> AMP + Diphosphate + L-Seryl-tRNA(Ser) (R03662, EC 6.1.1.11). Catalysed by seryl-tRNA synthetase: CP967_16695.
L-Threonine => L-Threonyl-tRNA(Thr). ATP + L-Threonine + tRNA(Thr) <=> AMP + Diphosphate + L-Threonyl-tRNA(Thr) (R03663, EC 6.1.1.3). Catalysed by threonyl-tRNA synthetase: CP967_28805.
L-Tryptophan => L-Tryptophanyl-tRNA(Trp). ATP + L-Tryptophan + tRNA(Trp) <=> AMP + Diphosphate + L-Tryptophanyl-tRNA(Trp) (R03664, EC 6.1.1.2). Catalysed by tryptophanyl-tRNA synthetase: trpS (CP967_12795), trpS (CP967_17585).
L-Valine => L-Valyl-tRNA(Val). ATP + L-Valine + tRNA(Val) <=> AMP + Diphosphate + L-Valyl-tRNA(Val) (R03665, EC 6.1.1.9). Catalysed by valyl-tRNA synthetase: CP967_23185.
L-Aspartate => L-Aspartyl-tRNA(Asp). tRNA(Asp) + L-Aspartate + ATP <=> L-Aspartyl-tRNA(Asp) + Diphosphate + AMP (R05577, EC 6.1.1.12). Catalysed by aspartyl-tRNA synthetase: aspS (CP967_17515).
L-Glutamate => L-Glutamyl-tRNA(Glu). tRNA(Glu) + L-Glutamate + ATP <=> L-Glutamyl-tRNA(Glu) + Diphosphate + AMP (R05578, EC 6.1.1.17). Catalysed by glutamyl-tRNA synthetase: CP967_09030.
L-Serine => L-Seryl-tRNA(Sec). ATP + L-Serine + tRNA(Sec) <=> AMP + Diphosphate + L-Seryl-tRNA(Sec) (R08218, EC 6.1.1.11). Catalysed by seryl-tRNA synthetase: CP967_16695.

Other genes on the map:
CP967_23405: tRNA-Ala [K14218]
CP967_20205: tRNA-Ala [K14218]
CP967_23395: tRNA-Ala [K14218]
CP967_17105: tRNA-Ala [K14218]
CP967_10150: tRNA-Arg [K14219]
CP967_16560: tRNA-Arg [K14219]
CP967_20010: tRNA-Arg [K14219]
CP967_22835: tRNA-Arg [K14219]
CP967_31020: tRNA-Arg [K14219]
CP967_23770: tRNA-Asn [K14220]
CP967_23765: tRNA-Asn [K14220]
CP967_16110: tRNA-Asp [K14221]
CP967_16140: tRNA-Asp [K14221]
CP967_04875: tRNA-Asp [K14221]
CP967_28695: tRNA-Cys [K14222]
CP967_21600: tRNA-Cys [K14222]
CP967_09005: tRNA-Gln [K14223]
CP967_09020: tRNA-Gln [K14223]
CP967_20450: tRNA-Gln [K14223]
CP967_31030: tRNA-Gln [K14223]
CP967_09000: tRNA-Glu [K14224]
CP967_09015: tRNA-Glu [K14224]
CP967_16105: tRNA-Glu [K14224]
CP967_09010: tRNA-Glu [K14224]
CP967_28700: tRNA-Gly [K14225]
CP967_16240: tRNA-Gly [K14225]
CP967_17925: tRNA-Gly [K14225]
CP967_16265: tRNA-Gly [K14225]
CP967_23150: tRNA-Gly [K14225]
CP967_16235: tRNA-Gly [K14225]
CP967_22215: tRNA-His [K14226]
CP967_17075: tRNA-Ile [K14227]
CP967_21785: tRNA-Leu [K14228]
CP967_17200: tRNA-Leu [K14228]
CP967_26065: tRNA-Leu [K14228]
CP967_20685: tRNA-Leu [K14228]
CP967_28015: tRNA-Leu [K14228]
CP967_03585: tRNA-Leu [K14228]
CP967_22115: tRNA-Lys [K14229]
CP967_16065: tRNA-Lys [K14229]
CP967_22045: tRNA-Lys [K14229]
CP967_22065: tRNA-Lys [K14229]
CP967_13695: tRNA-Met [K14230]
CP967_23775: tRNA-Met [K14230]
CP967_16030: tRNA-Met [K14230]
CP967_11000: tRNA-Met [K14230]
CP967_10990: tRNA-Met [K14230]
CP967_16115: tRNA-Phe [K14231]
CP967_01935: tRNA-Pro [K14232]
CP967_23155: tRNA-Pro [K14232]
CP967_31035: tRNA-Pro [K14232]
CP967_18530: tRNA-Pro [K14232]
CP967_02085: tRNA-Pro [K14232]
CP967_16605: tRNA-Ser [K14233]
CP967_16440: tRNA-Ser [K14233]
CP967_16300: tRNA-Ser [K14233]
CP967_16565: tRNA-Ser [K14233]
CP967_07905: tRNA-Thr [K14234]
CP967_15095: tRNA-Thr [K14234]
CP967_13700: tRNA-Thr [K14234]
CP967_18745: tRNA-Thr [K14234]
CP967_31025: tRNA-Trp [K14235]
CP967_13660: tRNA-Trp [K14235]
CP967_33470: tRNA-Trp [K14235]
CP967_13715: tRNA-Tyr [K14236]
CP967_28685: tRNA-Val [K14237]
CP967_28750: tRNA-Val [K14237]
CP967_28690: tRNA-Val [K14237]
CP967_24110: tRNA-Val [K14237]
CP967_28795: tRNA-Val [K14237]
CP967_28680: tRNA-Val [K14237]
